Protein biosynthesis > translation initiation > Pre-Initiation Complex (PIC) module > eIF2 Met-tRNA binding factor activity > eIF2-GTP hydrolysis activating factor (eIF5)
Oryza sativa ssp. japonica, MapMan bin assignment (PLAZA 5.0)

Identifier: 17.4.1.2.2
Parent bin: Protein biosynthesis > translation initiation > Pre-Initiation Complex (PIC) module > eIF2 Met-tRNA binding factor activity

Genes assigned to this bin (2):
- LOC4346742 (eukaryotic translation initiation factor 5)
- LOC9272123 (eukaryotic translation initiation factor 5)
